Edwardsiella piscicida 232881
=============================

Carbohydrate-active enzymes of this genome, by CAZy family (locus or protein name [GenBank protein]).
Taxonomy ID: 1263550
Lineage: cellular organisms; Bacteria; Pseudomonadati; Pseudomonadota; Gammaproteobacteria; Enterobacterales; Hafniaceae; Edwardsiella
Glycoside Hydrolases (GH) in 33 proteins; GlycosylTransferases (GT) in 45 proteins; Polysaccharide Lyases (PL) in 2 proteins; Carbohydrate Esterases (CE) in 3 proteins; Carbohydrate-Binding Modules (CBM) in 7 proteins

GH1
  E232881_17310 (AscB) [BFY37992.1]
  E232881_29010 [BFY39162.1]
GH2
  E232881_29460 (UidA) [BFY39207.1]
  E232881_19260 [BFY38187.1]
GH3
  E232881_00200 [BFY36281.1]
  E232881_27990 [BFY39060.1]
  E232881_18770 (NagZ) [BFY38138.1]
  E232881_23270 (BglX) [BFY38588.1]
GH4
  E232881_29370 [BFY39198.1]
  E232881_19040 (MelA) [BFY38165.1]
GH8
  E232881_32880 (BcsZ) [BFY39549.1]
GH13
  E232881_16740 [BFY37935.1]
GH20
  E232881_25600 [BFY38821.1]
GH23
  E232881_15920 [BFY37853.1]
  E232881_08390 (MltF) [BFY37100.1]
  E232881_09440 [BFY37205.1]
  E232881_06190 (SltY) [BFY36880.1]
  E232881_26020 [BFY38863.1]
  E232881_02430 (MltC) [BFY36504.1]
GH23+CBM50+CBM50
  E232881_27660 (MltD) [BFY39027.1]
GH33
  E232881_12810 [BFY37542.1]
GH73
  E232881_12680 (FlgJ) [BFY37529.1]
GH77
  E232881_32160 (MalQ) [BFY39477.1]
GH102
  E232881_07830 (MltA) [BFY37044.1]
GH103
  E232881_24620 (MltB) [BFY38723.1]
GH105
  E232881_24830 [BFY38744.1]
GH108
  E232881_16480 [BFY37909.1]
GH154
  E232881_24800 [BFY38741.1]
GH186
  E232881_11900 [BFY37451.1]
GHnc
  E232881_05520 [BFY36813.1]
GT2
  E232881_00670 [BFY36328.1]
  E232881_11910 (MdoH) [BFY37452.1]
  E232881_12310 [BFY37492.1]
  E232881_13250 (ArnC) [BFY37586.1]
  E232881_12290 [BFY37490.1]
  E232881_08950 [BFY37156.1]
  E232881_19290 [BFY38190.1]
  E232881_19220 [BFY38183.1]
  E232881_32900 (BcsA) [BFY39551.1]
  E232881_19400 [BFY38201.1]
GT4
  E232881_00740 [BFY36335.1]
  E232881_19410 [BFY38202.1]
  E232881_00730 [BFY36334.1]
  E232881_19420 [BFY38203.1]
  E232881_12320 (LsgC) [BFY37493.1]
  E232881_00690 [BFY36330.1]
  E232881_12330 [BFY37494.1]
  E232881_00750 [BFY36336.1]
  E232881_00700 [BFY36331.1]
  E232881_12340 (fragment) [BFY37495.1]
GT5
  E232881_32210 (GlgA) [BFY39482.1]
GT9
  E232881_00760 (RfaC) [BFY36337.1]
  E232881_00710 (RfaQ) [BFY36332.1]
  E232881_00770 (RfaF) [BFY36338.1]
GT19
  E232881_08170 (LpxB) [BFY37078.1]
GT25
  E232881_22330 [BFY38494.1]
GT26
  E232881_01070 (WecG) [BFY36368.1]
GT28
  E232881_07100 (MurG) [BFY36971.1]
GT30
  E232881_00680 (WaaA) [BFY36329.1]
GT35
  E232881_32150 (MalP) [BFY39476.1]
  E232881_26240 [BFY38885.1]
  E232881_32220 (GlgP) [BFY39483.1]
GT51
  E232881_31800 (MrcA) [BFY39441.1]
  E232881_07640 (MrcB) [BFY37025.1]
  E232881_06080 (MtgA) [BFY36869.1]
GT52
  E232881_12390 [BFY37500.1]
GT56
  E232881_01050 [BFY36366.1]
GT73
  E232881_23250 [BFY38586.1]
GT82
  E232881_12450 [BFY37506.1]
GT83
  E232881_13280 (ArnT) [BFY37589.1]
GT119
  E232881_25910 (MrdB) [BFY38852.1]
  E232881_07090 (FtsW) [BFY36970.1]
GT120
  E232881_01060 (WzyE) [BFY36367.1]
GT134
  E232881_12300 (fragment) [BFY37491.1]
GTnc
  E232881_12140 [BFY37475.1]
PL8
  E232881_28520 [BFY39113.1]
  E232881_28530 [BFY39114.1]
CE9
  E232881_24840 (Naga_1) [BFY38745.1]
  E232881_25660 (Naga_2) [BFY38827.1]
CE11
  E232881_07160 (LpxC) [BFY36977.1]
CBM34+GH13
  E232881_10060 (MalZ) [BFY37267.1]
CBM48+GH13
  E232881_32190 (GlgX) [BFY39480.1]
  E232881_32180 (GlgB) [BFY39479.1]
CBM50
  E232881_14660 (MepM) [BFY37727.1]
  E232881_28100 (NlpD) [BFY39071.1]
CBM50+CBM50
  E232881_03230 (AmiB) [BFY36584.1]